A KEGG organism pathway
Organism: Arcobacter ellisii (Prokaryotes > Bacteria > Campylobacterota > Arcobacter)
Derived from the reference map by orthology, which does not show that the pathway is active here.

## Reactions
* Crotonoyl-CoA => (S)-3-Hydroxybutanoyl-CoA. (S)-3-Hydroxybutanoyl-CoA <=> Crotonoyl-CoA + H2O (R03026, EC 4.2.1.17). Catalysed by 3-hydroxyacyl-CoA dehydrogenase / enoyl-CoA hydratase / 3-hydroxybutyryl-CoA epimerase: fadJ (AELL_1822).
* (S)-3-Hydroxybutanoyl-CoA <=> Acetoacetyl-CoA. (S)-3-Hydroxybutanoyl-CoA + NAD+ <=> Acetoacetyl-CoA + NADH + H+ (R01975, EC 1.1.1.35). Catalysed by 3-hydroxyacyl-CoA dehydrogenase / enoyl-CoA hydratase / 3-hydroxybutyryl-CoA epimerase: fadJ.

Name of this pathway: Lysine degradation - Arcobacter ellisii
KEGG pathway aell00310
Class: Metabolism > Amino acid metabolism
